Photosynthesis > photophosphorylation > chlororespiration > NADH dehydrogenase-like (NDH) complex > assembly and maintenance > Cpn60 chaperonin heterodimer > subunit alpha
Glycine max, MapMan bin assignment (MapMan store resource 533)

Identifier: 1.1.8.1.6.2.1
Parent bin: Photosynthesis > photophosphorylation > chlororespiration > NADH dehydrogenase-like (NDH) complex > assembly and maintenance > Cpn60 chaperonin heterodimer

Genes assigned to this bin (4):
- LOC100775463 (ruBisCO large subunit-binding protein subunit alpha, chloroplastic-like)
- LOC100786724 (chaperonin 60 subunit alpha 2, chloroplastic)
- LOC100795157 (chaperonin 60 subunit alpha 2, chloroplastic)
- LOC100806471 (ruBisCO large subunit-binding protein subunit alpha)
